Lipoprotein biosynthesis (diacylglyceryl transfer) in Flavobacterium pallidum

Class: Protein modification. Proteins placed by automatic annotation (unreviewed entries).

Member: phosphatidylglycerol--prolipoprotein diacylglyceryl transferase (EC 2.5.1.145). Genes: lgt (HYN49_14410, A0A2S1SKW5)
  L-cysteinyl-[prolipoprotein] + a 1,2-diacyl-sn-glycero-3-phospho-(1'-sn-glycerol) = an S-1,2-diacyl-sn-glyceryl-L-cysteinyl-[prolipoprotein] + sn-glycerol 1-phosphate + H(+) [RHEA:56712]
